Coenzyme F0 biosynthesis in Nocardioides eburneiflavus

Class: Cofactor biosynthesis. Proteins placed by automatic annotation (unreviewed entries).

Member: 5-amino-6-(D-ribitylamino)uracil--L-tyrosine 4-hydroxyphenyl transferase (EC 2.5.1.147); 7,8-didemethyl-8-hydroxy-5-deazariboflavin synthase (EC 4.3.1.32). Genes: cofH (EXE59_01655, A0A4Z1CBI1)
  5-amino-6-(D-ribitylamino)uracil + L-tyrosine + S-adenosyl-L-methionine = 5-amino-5-(4-hydroxybenzyl)-6-(D-ribitylimino)-5,6-dihydrouracil + 2-iminoacetate + 5'-deoxyadenosine + L-methionine + H(+) [RHEA:55200]
  5-amino-5-(4-hydroxybenzyl)-6-(D-ribitylimino)-5,6-dihydrouracil + S-adenosyl-L-methionine = 7,8-didemethyl-8-hydroxy-5-deazariboflavin + 5'-deoxyadenosine + L-methionine + NH4(+) + H(+) [RHEA:55204]
